Organism: Sulfurimonas denitrificans DSM 1251. Proteins placed by automatic annotation (unreviewed entries).

Member: epoxyqueuosine reductase (EC 1.17.99.6). Genes: queH (Suden_1461, Q30QJ3)
  epoxyqueuosine(34) in tRNA + AH2 = queuosine(34) in tRNA + A + H2O [RHEA:32159]

Pathway: tRNA-queuosine biosynthesis (trna modification) in Sulfurimonas denitrificans DSM 1251.
